Pyruvate oxidation in Paludibacterium paludis BCRC 80514

Genome GCF_018802605.1 (Betaproteobacteria); 6 of 10 orthologous groups present.

- AcoB, Pyruvate/2-oxoglutarate/acetoin dehydrogenase complex, dehydrogenase (E1) component, beta subunit (COG0022; EC 1.2.4.1): JNO50_RS02875 (WP_189536611.1, 351 aa)
  N(6)-[(R)-lipoyl]-L-lysyl-[protein] + pyruvate + H(+) = N(6)-[(R)-S(8)-acetyldihydrolipoyl]-L-lysyl-[protein] + CO2
- AceF, Pyruvate/2-oxoglutarate dehydrogenase complex, dihydrolipoamide acyltransferase (E2) component (COG0508; EC 2.3.1.12): JNO50_RS01290 (WP_189533682.1, 537 aa), JNO50_RS01295 (WP_189533680.1, 594 aa), JNO50_RS15225 (WP_189530169.1, 414 aa)
  N(6)-[(R)-dihydrolipoyl]-L-lysyl-[protein] + acetyl-CoA = N(6)-[(R)-S(8)-acetyldihydrolipoyl]-L-lysyl-[protein] + CoA
- PorG, Pyruvate:ferredoxin oxidoreductase or related 2-oxoacid:ferredoxin oxidoreductase, gamma subunit (COG1014; EC 1.2.7.1): JNO50_RS00745 (WP_189532810.1, 1160 aa)
  2 oxidized [2Fe-2S]-[ferredoxin] + pyruvate + CoA = 2 reduced [2Fe-2S]-[ferredoxin] + acetyl-CoA + CO2 + H(+)
- AcoA, TPP-dependent pyruvate or acetoin dehydrogenase subunit alpha (COG1071; EC 1.2.4.1): JNO50_RS02870 (WP_189536609.1, 319 aa)
  N(6)-[(R)-lipoyl]-L-lysyl-[protein] + pyruvate + H(+) = N(6)-[(R)-S(8)-acetyldihydrolipoyl]-L-lysyl-[protein] + CO2
- PflD, Pyruvate-formate lyase (COG1882; EC 2.3.1.54): JNO50_RS10090 (WP_215796574.1, 752 aa), JNO50_RS11005 (WP_215796347.1, 752 aa)
  formate + acetyl-CoA = pyruvate + CoA
- AceE, Pyruvate dehydrogenase complex, dehydrogenase (E1) component (COG2609; EC 1.2.4.1): JNO50_RS01285 (WP_189533684.1, 887 aa)
  N(6)-[(R)-lipoyl]-L-lysyl-[protein] + pyruvate + H(+) = N(6)-[(R)-S(8)-acetyldihydrolipoyl]-L-lysyl-[protein] + CO2
Not found in this genome: PorA (COG0674), PorB (COG1013), PorD (COG1144), PDC1 (COG3961)
